Organism: Spiroplasma platyhelix PALS-1. Proteins placed by automatic annotation (unreviewed entries).

Member: ribonucleoside-diphosphate reductase (EC 1.17.4.1). Genes: nrdE (HER12_01720, A0A846U1T2), nrdF (HER12_01715, A0A846UD78)
  a 2'-deoxyribonucleoside 5'-diphosphate + [thioredoxin]-disulfide + H2O = a ribonucleoside 5'-diphosphate + [thioredoxin]-dithiol [RHEA:23252]

Pathway: DNA replication (genetic information processing) in Spiroplasma platyhelix PALS-1.
